Organism: Streptomyces yokosukanensis. Proteins placed by automatic annotation (unreviewed entries).

Sub-pathway: iminoaspartate from L-aspartate (oxidase route)
Step 1 of 1: L-aspartate oxidase (EC 1.4.3.16). Genes: AQI95_03165 (A0A101PE90)
  L-aspartate + O2 = iminosuccinate + H2O2 [RHEA:25876]

Sub-pathway: nicotinate D-ribonucleotide from nicotinate
Step 1 of 1: nicotinate phosphoribosyltransferase (EC 6.3.4.21). Genes: AQI95_31495 (A0A101NY24)
  5-phospho-alpha-D-ribose 1-diphosphate + nicotinate + ATP + H2O = nicotinate beta-D-ribonucleotide + ADP + phosphate + diphosphate [RHEA:36163]

Sub-pathway: quinolinate from L-kynurenine
Step 2 of 3: kynureninase (EC 3.7.1.3). Genes: kynU (AQI95_35240, A0A101NVM2)
  L-kynurenine + H2O = anthranilate + L-alanine + H(+) [RHEA:16813]
  3-hydroxy-L-kynurenine + H2O = 3-hydroxyanthranilate + L-alanine + H(+) [RHEA:25143]
Step 2 of 3: kynureninase (EC 3.7.1.3). Genes: kynU (AQI95_02235, A0A101PFI2)
  3-hydroxy-L-kynurenine + H2O = 3-hydroxyanthranilate + L-alanine + H(+) [RHEA:25143]
  L-kynurenine + H2O = anthranilate + L-alanine + H(+) [RHEA:16813]

Sub-pathway: quinolinate from iminoaspartate
Step 1 of 1: quinolinate synthase (EC 2.5.1.72). Genes: nadA (AQI95_15540, A0A101P649)
  iminosuccinate + dihydroxyacetone phosphate = quinolinate + phosphate + 2 H2O + H(+) [RHEA:25888]

Sub-pathway: nicotinate D-ribonucleotide from quinolinate
Step 1 of 1: nicotinate-nucleotide diphosphorylase (carboxylating) (EC 2.4.2.19). Genes: AQI95_03170 (A0A101PEK2)
  nicotinate beta-D-ribonucleotide + CO2 + diphosphate = quinolinate + 5-phospho-alpha-D-ribose 1-diphosphate + 2 H(+) [RHEA:12733]

Sub-pathway: deamido-NAD(+) from nicotinate D-ribonucleotide
Step 1 of 1: nicotinate-nucleotide adenylyltransferase (EC 2.7.7.18). Genes: nadD (AQI95_17560, A0A101P5L2)
  nicotinate beta-D-ribonucleotide + ATP + H(+) = deamido-NAD(+) + diphosphate [RHEA:22860]

Sub-pathway: NAD(+) from deamido-NAD(+) (L-Gln route)
Step 1 of 1: NAD(+) synthase (glutamine-hydrolyzing) (EC 6.3.5.1). Genes: nadE (AQI95_02430, A0A124HHM0)
  deamido-NAD(+) + L-glutamine + ATP + H2O = L-glutamate + AMP + diphosphate + NAD(+) + H(+) [RHEA:24384]

Pathway: NAD(+) biosynthesis (cofactor biosynthesis) in Streptomyces yokosukanensis.
